tRNA-uridine 2-thiolation (cytoplasmic) in Chlorella ohadii
Subsystem of Chlorella Ohadii GEM (fayazsoleymani/c_ohadii_GEM), a genome-scale metabolic model of Chlorella ohadii. It holds 6 reactions and 6 genes.
The model file names no subsystems; reactions are grouped by the subsystem or pathway that their identifiers have in BiGG, VMH, KEGG or MetaCyc, so a group may be only a fragment of its pathway.

- L-cysteine + Cysteine-Desulfurase-L-cysteine → L-alanine + L-Cysteine-Desulfurase-persulfide in the cytoplasm. cysteine desulfurase;L-cysteine:[protein cysteine] sulfurtransferase, encoded by KAI7844863.1 or KAI7837953.1.
- S-adenosyl-L-methionine + carbo-me-ur-34-tRNA → 5-2-me-oxy-2-oxo-et-ur-34-tRNA + S-adenosyl-L-homocysteine in the cytoplasm. tRNA (carboxymethyluridine34-5-O)-methyltransferase (EC 2.1.1.229), encoded by KAI7840789.1 or KAI7844452.1.
- 5-2-me-oxy-2-oxo-et-ur-34-tRNA + Thiocarboxylated-URM1 + H2O + ATP → AMP + diphosphate + URM1 + mcm5s2U-34-tRNA + 2 H+ in the cytoplasm. tRNA-5-(2-methoxy-2-oxoethyl)uridine 2-sulfurtransferase, encoded by KAI7835749.1.
- URM1 + H+ + ATP → Carboxyadenylated-URM1 + diphosphate in the cytoplasm. URM1 adenylyltransferase, encoded by KAI7842611.1.
- Carboxyadenylated-URM1 + Donor-H2 + MOCS3-S-sulfanylcysteine → AMP + Acceptor + MOCS3-L-cysteine + Thiocarboxylated-URM1 + H+ in the cytoplasm. URM1 sulfurtransferase, encoded by KAI7842611.1.
- MOCS3-L-cysteine + TUM1-S-sulfanylcysteine → MOCS3-S-sulfanylcysteine + TUM1-L-cysteine in the cytoplasm. TUM1:MOCS3 sulfurtransferase, encoded by KAI7842611.1.